# Photosynthesis > calvin cycle > ribulose-1,5-bisphosphat carboxylase/oxygenase (RuBisCo) activity > RuBisCo regulation > xylulose-1,5-bisphosphate phosphatase (CbbY)

Organism: Avicennia marina
Source: MapMan bin assignment (PLAZA 5.0)

Genes assigned to this bin (1):
- MSTRG.11525

Identifier: 1.2.1.3.3
Parent bin: Photosynthesis > calvin cycle > ribulose-1,5-bisphosphat carboxylase/oxygenase (RuBisCo) activity > RuBisCo regulation
